Regulon: Sp_107150_peqn targets (part 2 of 4)
Species: Spinacia oleracea
Database: PlantRegMap
Method: promoter scan with the factor's binding motif, no further support

Genes with the motif in their promoter, continued:
Sp_043590_edia, Sp_088130_qukj, Sp_134030_mpax, Sp_126580_aqwt, Sp_039740_fjzg, Sp_069630_omox, Sp_213220_watr, Sp_153971z6091, Sp_037400_myhs, Sp_163220_tyai, Sp_014360_rqos, Sp_029820_mnyw, Sp_100550_fxdp, Sp_174161z7884, Sp_069450_gcjf, Sp_050600_uazi, Sp_178231z8137, Sp_178420_dqxt, Sp_169520_rsxc, Sp_129820_osso, Sp_191680_zsda, Sp_046070_emtd, Sp_106230_danm, Sp_014850_kuwq, Sp_021900_ntie,
Sp_124310_jtkp, Sp_127791z4862, Sp_134370_rrxp, Sp_197180_zzst, Sp_059070_cwwd, Sp_116420_qnkp, Sp_028950_mwyr, Sp_182720_gsgs, Sp_214740_kqeg, Sp_095511z3416, Sp_178070_uiyi, Sp_002250_ejsc, Sp_184310_jgnc, Sp_121530_ehmt, Sp_073660_crkk, Sp_195040_zniw, Sp_010570_iyjw, Sp_163310_sjki, Sp_158290_qnjn, Sp_061300_gxww, Sp_026651z1021, Sp_004020_nfcz, Sp_173520_hgjq, Sp_084850_pyuy, Sp_034190_jkyw,
Sp_047120_acec, Sp_194420_gite, Sp_156390_kchz, Sp_094200_rgds, Sp_146670_yhtf, Sp_034800_uikc, Sp_016640_mehp, Sp_117490_wiii, Sp_111120_ynry, Sp_035730_pcfg, Sp_107730_pqgi, Sp_001120_kcaz, Sp_148830_ukca, Sp_095210_hpck, Sp_112900_htfa, Sp_153300_jfiq, Sp_063970_edsf, Sp_200730_nxuk, Sp_110690_skox, Sp_164620_ojng, Sp_197850_uusf, Sp_111880_mrec, Sp_092140_tyje, Sp_023270_psqc, Sp_136140_pdno,
Sp_093740_gssh, Sp_028480_oaxd, Sp_199371z10783, Sp_169250_updg, Sp_133940_qtwx, Sp_010140_gzse, Sp_192591z9920, Sp_024990_omrn, Sp_011480_zyqm, Sp_097320_rfey, Sp_213330_zpuu, Sp_028930_qnue, Sp_154730_oyuy, Sp_212930_kgxj, Sp_052440_gasq, Sp_037791z1444, Sp_160090_wfni, Sp_088511z3129, Sp_063891z2256, Sp_130460_awwf, Sp_019190_pgcu, Sp_156300_rakg, Sp_015160_gfcx, Sp_090290_deht, Sp_207130_oeek,
Sp_127980_jyqy, Sp_040410_rqjc, Sp_073890_nidq, Sp_060600_wmar, Sp_005500_yysm, Sp_154140_gatn, Sp_086720_jmtc, Sp_073140_pupn, Sp_004781z164, Sp_020180_sqec, Sp_173721z7797, Sp_052611z1910, Sp_034150_omhc, Sp_113540_japs, Sp_136110_ygih, Sp_150280_soit, Sp_093860_smfz, Sp_011730_wzdm, Sp_059020_uzsw, Sp_145010_hcpi, Sp_155170_ikqn, Sp_024290_kngr, Sp_109000_wfhr, Sp_185480_hyye, Sp_158560_jaoq,
Sp_051790_kwtw, Sp_005590_qdkx, Sp_184400_kmji, Sp_117760_mxmy, Sp_182890_sfmw, Sp_045380_ejyg, Sp_170570_zwoe, Sp_026880_fuuj, Sp_080960_gcxg, Sp_132130_aueq, Sp_034010_dyjj, Sp_213240_mjas, Sp_141761z5459, Sp_095360_gihe, Sp_059010_chuj, Sp_149231z5857, Sp_198240_ysyf, Sp_105870_tkaa, Sp_209560_quez, Sp_153990_uwnm, Sp_142430_pxcz, Sp_142910_szhz, Sp_191570_ckug, Sp_195651z10271, Sp_006560_wmqp,
Sp_207850_kpqu, Sp_052660_hoxw, Sp_051750_shdw, Sp_143620_kntz, Sp_071980_meee, Sp_033450_cdxt, Sp_004950_nutn, Sp_041720_iowe, Sp_075790_yfyo, Sp_107040_oonn, Sp_125600_ppoa, Sp_213020_kyzi, Sp_005281z175, Sp_059620_guif, Sp_124511z4715, Sp_082330_issp, Sp_033150_gnpk, Sp_036290_szor, Sp_032790_ixih, Sp_004190_yhmk, Sp_153010_pnqr, Sp_174930_hpuo, Sp_042031z1588, Sp_167810_sxgs, Sp_105460_aynx,
Sp_070310_ryxi, Sp_163300_egro, Sp_182500_xyfi, Sp_025570_tenp, Sp_204550_qkmz, Sp_143781z5551, Sp_158930_cari, Sp_128541z4886, Sp_207821z12368, Sp_062810_junj, Sp_106860_jkyj, Sp_053720_eyns, Sp_029590_hroh, Sp_169290_xijk, Sp_133460_zrjf, Sp_078940_shek, Sp_113690_gjgs, Sp_069361z2419, Sp_046950_fuoe, Sp_122510_icgu, Sp_194770_rrhq, Sp_204540_nhju, Sp_209321z16140, Sp_086410_jkai, Sp_007010_zpey,
Sp_003800_wscm, Sp_208121z12909, Sp_188940_ifnu, Sp_190040_qtai, Sp_155860_sged, Sp_183240_uenm, Sp_085980_jdts, Sp_128370_cqhp, Sp_005180_qwsn, Sp_130920_unoq, Sp_059520_jikp, Sp_208041z12667, Sp_056001z2021, Sp_209211z15892, Sp_188970_orqr, Sp_009680_uuxq, Sp_103870_wsrh, Sp_101410_stri, Sp_162530_rrfg, Sp_069561z2424, Sp_187830_otik, Sp_088460_xepw, Sp_018280_gska, Sp_163350_qyiu, Sp_051030_zndn,
Sp_109160_yxhe, Sp_040970_ppcu, Sp_177900_khdm, Sp_127630_edhs, Sp_176590_cued, Sp_119110_ojqj, Sp_171440_eirq, Sp_140700_xzos, Sp_125640_hctj, Sp_211951z17774, Sp_150460_oxpj, Sp_024830_tazs, Sp_072430_cpgz, Sp_025060_qajp, Sp_194950_tuyq, Sp_118240_drge, Sp_031740_snco, Sp_046170_zfwt, Sp_204580_ppdp, Sp_072940_dsst, Sp_014520_omnk, Sp_190071z9559, Sp_119340_ezrz, Sp_113300_iifd, Sp_111500_pcwo,
Sp_031610_jnjh, Sp_029110_nrhe, Sp_161450_kufs, Sp_039610_kese, Sp_017190_pdgi, Sp_193561z9984, Sp_086890_iamo, Sp_179190_wtra, Sp_122611z4656, Sp_012430_xduz, Sp_175790_efrn, Sp_093600_tpym, Sp_181820_djjj, Sp_038230_pxgw, Sp_087931z3105, Sp_076120_jsgg, Sp_157651z6398, Sp_112150_wusp, Sp_148271z5779, Sp_102620_cyka, Sp_197060_oazf, Sp_171850_xehe, Sp_139940_uhrf, Sp_074590_zesr, Sp_210950_kcrp,
Sp_203160_fyzr, Sp_007260_kqeh, Sp_134700_dxur, Sp_109620_ruom, Sp_061410_gexk, Sp_190310_zssk, Sp_025760_tqtq, Sp_179950_yzxh, Sp_039190_idps, Sp_052310_diss, Sp_044500_gfqm, Sp_146870_difr, Sp_077400_amap, Sp_169130_kiru, Sp_011120_dart, Sp_002440_mahe, Sp_190220_jpmr, Sp_103901z3765, Sp_126231z4787, Sp_048260_sjpt, Sp_074540_nijo, Sp_201980_kios, Sp_201620_ycua, Sp_179630_tgwn, Sp_044860_drdh,
Sp_158190_htss, Sp_187441z9152, Sp_194450_xqeq, Sp_197830_mhdi, Sp_043240_xhyr, Sp_015241z712, Sp_095990_jntx, Sp_053290_npzd, Sp_040360_kxrd, Sp_167470_dwzk, Sp_163170_knpf, Sp_203950_jiqy, Sp_074910_mxnz, Sp_111830_yyhh, Sp_058260_urcy, Sp_030920_ttan, Sp_000440_yowg, Sp_185640_ezxi, Sp_080440_xyfo, Sp_178320_nrzp, Sp_157910_nwto, Sp_055170_djnm, Sp_132420_qoia, Sp_000590_cihg, Sp_067060_mwei,
Sp_105020_qdaj, Sp_063490_zxuq, Sp_185400_tchf, Sp_056120_afgq, Sp_114490_nfoo, Sp_160330_ooma, Sp_182680_dmom, Sp_070320_djmg, Sp_001040_fnmz, Sp_128810_xxhp, Sp_069511z2423, Sp_157540_unnj, Sp_034640_jxfg, Sp_168220_ncnu, Sp_190670_xrfj, Sp_031810_ycqu, Sp_046160_iwzk, Sp_110230_essf, Sp_030660_tjty, Sp_056500_amqm, Sp_106370_jdjs, Sp_115120_pxcs, Sp_032780_cscf, Sp_053700_whax, Sp_110160_tisc,
Sp_198710_swcr, Sp_037640_uaen, Sp_098711z3562, Sp_093000_txsh, Sp_017010_adhg, Sp_204361z11714, Sp_151040_gujt, Sp_155510_qgwp, Sp_032890_umud, Sp_116110_dayf, Sp_159821z6556, Sp_154900_ncwg, Sp_023770_nqwu, Sp_081070_gzft, Sp_070511z2450, Sp_151480_nmyg, Sp_012040_smmy, Sp_210980_ztrr, Sp_096290_mdhp, Sp_003670_wtmq, Sp_129490_udou, Sp_069850_gtip, Sp_150510_uagx, Sp_045220_iiut, Sp_116990_xiqm,
Sp_126110_qkqu, Sp_042570_htfx, Sp_053210_pkrc, Sp_079040_tize, Sp_050520_sfxp, Sp_187820_snmf, Sp_097340_nzpp, Sp_031290_kenz, Sp_211570_odnc, Sp_030190_yata, Sp_172010_enaf, Sp_162330_ynwt, Sp_155110_mede, Sp_099630_yjfq, Sp_188840_qwfh, Sp_004660_pnci, Sp_078070_wzgq, Sp_072500_eupa, Sp_056480_egqy, Sp_050430_jgwy, Sp_037050_xzdd, Sp_043870_yxkc, Sp_122960_mqcz, Sp_149910_ejzk, Sp_083210_atpo,
Sp_098011z3518, Sp_104900_wwwh, Sp_194360_tnoh, Sp_130951z4984, Sp_158600_thpe, Sp_153130_ofuz, Sp_042660_cayn, Sp_163660_fhim, Sp_123530_fjgn, Sp_029810_xuga, Sp_118540_mafx, Sp_016070_igoa, Sp_055820_oaod, Sp_000510_cxzq, Sp_199390_zxig, Sp_167190_cwrk, Sp_111290_sxpq, Sp_091880_ufii, Sp_097401z3500, Sp_132510_stum, Sp_077450_mhmq, Sp_000980_azwd, Sp_037280_ckkn, Sp_057750_awpj, Sp_186540_tach,
Sp_069890_tdni, Sp_036210_xrnn, Sp_070060_cdmu, Sp_124030_dknj, Sp_173650_jght, Sp_103920_hsds, Sp_111200_ptow, Sp_005090_nxew, Sp_039570_npik, Sp_134870_qgwm, Sp_111660_oyae, Sp_196110_fpws, Sp_199771z10943, Sp_083700_yahi, Sp_022600_xpwu, Sp_197801z10596, Sp_123520_tyra, Sp_149890_kpam, Sp_071890_xrps, Sp_174110_ahnz, Sp_066610_imyu, Sp_078900_gpnd, Sp_054471z1982, Sp_115850_zkuu, Sp_114000_dpwt,
Sp_056280_kwoj, Sp_130020_rokd, Sp_045820_axng, Sp_017590_jrur, Sp_150670_anhd, Sp_014950_gxnw, Sp_091800_qgng, Sp_211331z17456, Sp_049650_yhzk, Sp_136631z5218, Sp_165910_timi, Sp_072101z2525, Sp_150910_yrqo, Sp_085950_eiaf, Sp_080060_jhtg, Sp_134720_uuxp, Sp_136650_fnef, Sp_093050_pwuo, Sp_133610_ndak, Sp_038070_jzpk, Sp_112820_hqnj, Sp_137810_wxny, Sp_202270_wyyf, Sp_207051z12133, Sp_073250_pgex,
Sp_073030_gzxc, Sp_124990_sqjh, Sp_113620_pasq, Sp_181840_chyu, Sp_162700_tyur, Sp_082540_rpzs, Sp_101530_dkre, Sp_056381z2031, Sp_047970_yhhz, Sp_019150_wdqt, Sp_089980_qstf, Sp_132361z5049, Sp_075860_ghyf, Sp_111220_jgji, Sp_171900_hwmm, Sp_124130_nkfs, Sp_175230_xnpu, Sp_077940_oifn, Sp_145651z5649, Sp_079870_drhc, Sp_077150_ssmf, Sp_114300_yudc, Sp_011290_yfwr, Sp_186760_ndxy, Sp_072750_ujxs,
Sp_177490_jaok, Sp_158110_cxfz, Sp_111800_fumr, Sp_140230_deym, Sp_103530_pzxw, Sp_005430_sckz, Sp_144240_shwn, Sp_133020_kcxs, Sp_201990_hadu, Sp_212280_tetz, Sp_127570_ajka, Sp_063260_yaaw, Sp_050940_odiu, Sp_054440_eceu, Sp_139981z5365, Sp_066060_piqn, Sp_074120_ejqk, Sp_201130_rpac, Sp_095130_iuwh, Sp_130100_iffg, Sp_151650_uats, Sp_014530_xism, Sp_042830_ozyn, Sp_114450_yraj, Sp_122511z4651,
Sp_031090_wakd, Sp_023070_nsgj, Sp_045070_spta, Sp_041630_atjw, Sp_138501z5300, Sp_013530_iier, Sp_059721z2156, Sp_215690_ridj, Sp_012300_itsq, Sp_148960_aqmq, Sp_184230_wpzi, Sp_154040_kfgd, Sp_076630_wfdj, Sp_208781z15037, Sp_165790_stmf, Sp_019440_pykr, Sp_216750_sdgg, Sp_176060_fuss, Sp_102180_wdtj, Sp_197670_jnoc, Sp_107461z3963, Sp_001970_kcep, Sp_196920_ymht, Sp_037210_tmuz, Sp_133140_staj,
Sp_121340_kzsu, Sp_065680_fexr, Sp_131860_urrn, Sp_132330_grxk, Sp_136720_qyya, Sp_117640_yejk, Sp_077830_kxox, Sp_116881z4450, Sp_169880_deqi, Sp_097910_nesr, Sp_170580_hwdp, Sp_020710_toxx, Sp_007910_utso, Sp_118761z4516, Sp_188650_njsy, Sp_132190_fhmy, Sp_167400_fuzd, Sp_166410_xjps, Sp_007220_rtue, Sp_078190_gsrg, Sp_087000_usri, Sp_147381z5744, Sp_159851z6560, Sp_053380_hqso, Sp_013701z666,
Sp_082020_musr, Sp_019100_mtqx, Sp_186590_unej, Sp_070150_suzc, Sp_168470_ksic, Sp_085320_zfxr, Sp_134990_htfp, Sp_014340_ektj, Sp_205730_fwzx, Sp_183740_fups, Sp_061830_kwsj, Sp_145410_nkfd, Sp_104420_tfgg, Sp_212780_tftk, Sp_199260_qsha, Sp_148150_onow, Sp_166810_ysaa, Sp_132930_yeqp, Sp_095520_qhxy, Sp_209851z16646, Sp_208781z15026, Sp_196580_uixa, Sp_189320_kxfa, Sp_081431z2844, Sp_133660_yhoh,
Sp_013710_wapo, Sp_030240_pzdy, Sp_073710_rgmq, Sp_021710_eeos, Sp_087140_gzjq, Sp_068810_afdr, Sp_169920_uqct, Sp_089630_hwtq, Sp_056360_qqge, Sp_160820_yjqt, Sp_120490_xjpd, Sp_133640_gdse, Sp_043060_ertt, Sp_174310_gfad, Sp_176510_ysyo, Sp_065380_axme, Sp_112810_ngdr, Sp_086080_qptq, Sp_070570_cxmp, Sp_032910_kezp, Sp_158951z6515, Sp_093140_ewfq, Sp_189350_eiwa, Sp_163430_djgj, Sp_077680_cuhd,
Sp_034650_atqa, Sp_022350_qtmf, Sp_100960_wkam, Sp_192290_wekc, Sp_000820_ceyd, Sp_187250_ceyk, Sp_162020_sigj, Sp_147350_hfye, Sp_124170_jmsk, Sp_117660_nyhg, Sp_113050_fieh, Sp_198840_rzcc, Sp_055530_kksp, Sp_030380_gnfs, Sp_017680_sear, Sp_105390_smuq, Sp_041520_demd, Sp_024380_ktrn, Sp_087020_nsfh, Sp_024470_uhzq, Sp_105200_smra, Sp_133880_nmnw, Sp_047621z1756, Sp_040610_sicn, Sp_138130_szqy,
Sp_107460_mnsi, Sp_171821z7680, Sp_163160_tqci, Sp_144580_zaza, Sp_166010_irrt, Sp_014870_teep, Sp_108461z4019, Sp_187601z9158, Sp_077640_fdcd, Sp_193140_tifw, Sp_112550_ewzz, Sp_119450_oaqq, Sp_160950_paof, Sp_029080_pqse, Sp_007760_xehm, Sp_132280_cdhh, Sp_098260_fzqo, Sp_145550_aqxs, Sp_005611z387, Sp_135971z5187, Sp_090720_poet, Sp_010320_cysc, Sp_040680_pddx, Sp_206300_mryj, Sp_110630_ecew,
Sp_178050_naii, Sp_072180_fcen, Sp_012690_xymh, Sp_114850_eygm, Sp_171811z7672, Sp_107171z3883, Sp_025920_peie, Sp_204510_zmuu, Sp_017310_mget, Sp_216480_akng, Sp_143570_pccr, Sp_193710_noer, Sp_190130_yqsr, Sp_126220_goei, Sp_137740_fygr, Sp_015230_scah, Sp_148820_ajix, Sp_031080_ptfx, Sp_032490_htdn, Sp_006180_dejj, Sp_039110_qhjf, Sp_031710_zgsy, Sp_189360_wzkj, Sp_174190_mins, Sp_098690_xfxk,
Sp_004220_jsph, Sp_000100_icuw, Sp_192441z9831, Sp_114200_ssiw, Sp_055300_nrpr, Sp_052410_grzz, Sp_000810_jzmr, Sp_078930_dixg, Sp_091200_mnye, Sp_051380_ouky, Sp_154990_zruk, Sp_084430_rydi, Sp_172260_ueis, Sp_062140_ydya, Sp_000480_mwky, Sp_193900_snqp, Sp_133350_cexk, Sp_010930_tntw, Sp_189090_kwie, Sp_159760_yzzj, Sp_132721z5059, Sp_036110_jeua, Sp_015940_kqci, Sp_084670_swwi, Sp_084620_wiim,
Sp_134120_rfzm, Sp_186080_dnjw, Sp_094390_tjfw, Sp_067900_soyf, Sp_184540_kwch, Sp_037920_hhky, Sp_168140_qxxa, Sp_140021z5368, Sp_183650_cegu, Sp_004380_fian, Sp_165780_qjjj, Sp_019800_duqp, Sp_100320_khfz, Sp_159050_jowg, Sp_209101z15786, Sp_110030_njna, Sp_191580_mikj, Sp_125950_zron, Sp_080050_espe, Sp_152550_ygje, Sp_130710_swpy, Sp_114410_qyok, Sp_100720_riws, Sp_042520_xnnt, Sp_101350_djtq,
Sp_212461z17979, Sp_196150_ciwa, Sp_114511z4348, Sp_185291z8973, Sp_203790_wrgh, Sp_175390_itja, Sp_039500_miqj, Sp_210441z17068, Sp_215190_xoiy, Sp_178120_ypai, Sp_203680_xein, Sp_180641z8335, Sp_067320_osgz, Sp_154350_nupk, Sp_176390_tmhd, Sp_085280_uxwe, Sp_078080_mcij, Sp_033970_nrzo, Sp_200800_aiwq, Sp_215360_ghhm, Sp_019130_dtzn, Sp_031400_cdyg, Sp_210010_gnpu, Sp_185671z8996, Sp_120830_ztgr,
Sp_030960_nrqm, Sp_089460_aapt, Sp_028010_rtnx, Sp_150330_mkak, Sp_147370_fpjj, Sp_018330_fooj, Sp_030090_ryag, Sp_124350_msza, Sp_165590_jids, Sp_157070_pyrh, Sp_180481z8322, Sp_039560_tthj, Sp_158811z6507, Sp_117080_duzf, Sp_192700_tihk, Sp_109440_ktur, Sp_174120_heon, Sp_022830_nnqf, Sp_047900_wesn, Sp_128400_snaz, Sp_194060_kwax, Sp_002530_gmhu, Sp_052500_czdg, Sp_144090_ofmi, Sp_055460_jjhw,
Sp_066430_sftq, Sp_202280_jxqe, Sp_019200_sgke, Sp_154491z6114, Sp_101010_pury, Sp_085120_hcnc, Sp_182070_zdak, Sp_124580_ciwe, Sp_187361z9151, Sp_106240_kgmy, Sp_091450_tziu, Sp_125190_hnqh, Sp_128110_rpkw, Sp_032610_ziis, Sp_171950_fisf, Sp_121660_xigp, Sp_063460_ixxd, Sp_018670_fhwx, Sp_147410_iwms, Sp_184570_nqgn, Sp_172310_ryhm, Sp_019930_mkrc, Sp_140260_tsnp, Sp_017650_wamy, Sp_109550_ftcg,
Sp_117560_andy, Sp_195761z10303, Sp_104400_ujwo, Sp_027610_jrtq, Sp_205520_caat, Sp_122360_dtqq, Sp_099200_enpz, Sp_093031z3322, Sp_181960_jzee, Sp_031020_xnuy, Sp_184250_gxsp, Sp_162550_qhge, Sp_197590_uzkk, Sp_123510_quwg, Sp_209020_wgyr, Sp_128800_guxj, Sp_128130_kytz, Sp_049460_edus, Sp_036190_ezju, Sp_152660_umdn, Sp_011620_mxpo, Sp_112050_jnmu, Sp_078180_tunt, Sp_028060_xujd, Sp_195860_qrxp,
Sp_020740_dtpq, Sp_082730_soqj, Sp_113000_pkix, Sp_186140_xnzs, Sp_052600_uoni, Sp_172710_fqon, Sp_005681z391, Sp_138960_mgjw, Sp_039380_wjqt, Sp_209690_axnw, Sp_010830_wgjj, Sp_075410_dyce, Sp_082280_yzrf, Sp_161481z6655, Sp_096861z3466, Sp_193810_dkjg, Sp_019840_zkom, Sp_186720_ojha, Sp_143401z5537, Sp_076800_fifo, Sp_192880_htys, Sp_102550_qzuq, Sp_053710_ztuc, Sp_081730_jfnu, Sp_031550_dkjh,
Sp_087290_dtqw, Sp_201960_qkas, Sp_037180_rmdo, Sp_132700_hwdr, Sp_158670_arnr, Sp_093490_xtok, Sp_058410_wnzs, Sp_074101z2587, Sp_199530_turx, Sp_192441z9830, Sp_004230_kqom, Sp_118990_nwjh, Sp_104660_hghk, Sp_208121z12908, Sp_090190_daew, Sp_125320_tokg, Sp_107200_qetn, Sp_038570_hneu, Sp_101800_wyar, Sp_130220_kdkt, Sp_069760_trmk, Sp_036990_jtnt, Sp_040380_ggkc, Sp_012611z630, Sp_167870_puej,
Sp_212580_iwmt, Sp_189950_eitc, Sp_097771z3515, Sp_032150_tros, Sp_065391z2313, Sp_188230_utzu, Sp_023980_swka, Sp_165360_pyos, Sp_088520_dwae, Sp_216860_tgcs, Sp_125510_edeh, Sp_043500_rycp, Sp_131240_gwii, Sp_212630_qfog, Sp_116950_sjeq, Sp_073200_maye, Sp_100200_xhim, Sp_089990_zsnz, Sp_099890_ukcc, Sp_182970_thpw, Sp_052100_aouq, Sp_021680_hcjj, Sp_203990_uedr, Sp_013000_rhjc, Sp_004700_dzys,
Sp_067670_petd, Sp_181430_ukog, Sp_153660_ykfy, Sp_085310_sdma, Sp_093641z3353, Sp_141160_urtg, Sp_160270_xkmw, Sp_090651z3199, Sp_126400_qrzh, Sp_108220_wgwu, Sp_101090_esaj, Sp_068250_hwtk, Sp_007890_qxfh, Sp_053990_mrqa, Sp_020330_rgxq, Sp_144971z5615, Sp_061550_fmga, Sp_144551z5594, Sp_058590_cara, Sp_008910_uyam, Sp_091961z3252, Sp_079490_yygr, Sp_075620_pcsq, Sp_214760_dtwf, Sp_083770_occj,
Sp_014570_pomf, Sp_122351z4646, Sp_147830_pjid, Sp_165830_niny, Sp_092440_atpc, Sp_146120_gxyi, Sp_080300_qmhe, Sp_183060_xuhc, Sp_095730_rrsr, Sp_144800_meqc, Sp_196181z10351, Sp_182850_jfkz, Sp_186330_uinm, Sp_133480_zjjc, Sp_167150_njcj, Sp_193330_krni, Sp_075460_tkdn, Sp_073950_cfcx, Sp_134130_zacg, Sp_015930_ysjw, Sp_054650_innh, Sp_081110_exay, Sp_199281z10773, Sp_174490_dgxn, Sp_197010_dmph,
Sp_046990_ptzf, Sp_074660_oxcd, Sp_005990_acpk, Sp_034740_orwa, Sp_114180_xnwj, Sp_198020_wooo, Sp_109140_hrno, Sp_191500_xeqg, Sp_078480_sqed, Sp_066151z2333, Sp_026300_ftrj, Sp_045940_wkqu, Sp_023740_theh, Sp_019670_uqqt, Sp_087591z3096, Sp_028900_izxk, Sp_018070_qpfm, Sp_074500_uxss, Sp_077670_jsex, Sp_026320_pkhf, Sp_073440_ucey, Sp_061000_puiq, Sp_153150_ecyn, Sp_103541z3752, Sp_172860_dqiq,
Sp_029540_pzqj, Sp_087440_cndx, Sp_089981z3167, Sp_009540_chzc, Sp_129270_mtax, Sp_036480_kggs, Sp_168880_wotc, Sp_138990_pxco, Sp_148910_zkfn, Sp_166000_srpg, Sp_027720_ieyq, Sp_121990_nsuh, Sp_065220_qncf, Sp_047960_axdg, Sp_051500_xomr, Sp_148520_mrgi, Sp_104871z3799, Sp_024530_hine, Sp_141630_cddk, Sp_070250_iigh, Sp_078310_quhr, Sp_112440_yiwi, Sp_198800_ewft, Sp_016950_rxyf, Sp_206370_qniy,
Sp_210260_rgos, Sp_021100_wand, Sp_036070_rcaw, Sp_165350_xffe, Sp_211990_qsxc, Sp_103070_euzc, Sp_146630_dzru, Sp_087280_zxro, Sp_054180_sjxk, Sp_027400_dkcy, Sp_109360_eroi, Sp_052070_znnr, Sp_029960_wuwk, Sp_120880_ciak, Sp_132230_dtme, Sp_185521z8984, Sp_194910_jnxp, Sp_200300_htps, Sp_036800_jits, Sp_028790_fmar, Sp_091080_ngda, Sp_200460_uejs, Sp_212840_iafm, Sp_195770_zwtx, Sp_187590_hzsp,
Sp_075750_ykge, Sp_023141z913, Sp_084710_zpfp, Sp_085480_fpin, Sp_063540_spqj, Sp_018370_xhmd, Sp_039981z1500, Sp_108721z4034, Sp_091260_tpch, Sp_200341z10987, Sp_137250_nntk, Sp_207420_nutt, Sp_022370_jazd, Sp_025070_smmj, Sp_107010_iqpe, Sp_115060_afmu, Sp_166701z7280, Sp_143600_yyiw, Sp_202330_ksxo, Sp_210990_kcpo, Sp_185680_rszf, Sp_080170_gawt, Sp_048690_fwwo, Sp_069140_xtjr, Sp_001500_itxk,
Sp_035150_qgmo, Sp_041560_zjad, Sp_067830_kzpy, Sp_121860_gowu, Sp_128290_dooy, Sp_173920_hcxt, Sp_105510_ogfk, Sp_169791z7455, Sp_043360_jpqa, Sp_166770_fpdy, Sp_101780_gazx, Sp_175120_ektd, Sp_136250_rjcy, Sp_134240_azpm, Sp_135290_fmfy, Sp_174331z7896, Sp_190210_ztyx, Sp_174300_egax, Sp_179220_ofso, Sp_010290_uffc, Sp_058880_sjkq, Sp_135960_kcru, Sp_169730_ifci, Sp_028880_knhe, Sp_108700_qnie,
Sp_134420_hast, Sp_134221z5130, Sp_184361z8907, Sp_111380_uoku, Sp_204810_kwsc, Sp_163250_jcum, Sp_120350_rpma, Sp_216570_noah, Sp_117040_fhpe, Sp_051211z1859, Sp_108070_jkga, Sp_057680_mgks, Sp_087130_tcqj, Sp_036270_jypc, Sp_142670_iwzg, Sp_153770_rpfo, Sp_134560_nipx, Sp_061360_dwsd, Sp_043550_rfzi, Sp_091560_torw, Sp_040770_mfgy, Sp_109940_nnud, Sp_121710_uhiy, Sp_175040_drdj, Sp_031700_xoqg,
Sp_197151z10432, Sp_057100_axot, Sp_118180_jezz, Sp_007351z442, Sp_121310_uhco, Sp_190530_yhwc, Sp_029991z1108, Sp_184350_wkij, Sp_000031z3, Sp_165010_rimi, Sp_131760_sruw, Sp_052480_wsyg, Sp_043680_jjwy, Sp_075950_smun, Sp_140900_hiso, Sp_016960_jxar, Sp_212850_ixed, Sp_012120_kkeu, Sp_169100_gdpe, Sp_209841z16624, Sp_117480_yakg, Sp_138590_rfeg, Sp_024900_uzyy, Sp_006520_ejaj, Sp_045780_ixge,
Sp_019310_ckpj, Sp_085730_nzds, Sp_192411z9797, Sp_209480_fwfr, Sp_033250_jpic, Sp_036960_dipm, Sp_156550_oefn, Sp_084100_jkjf, Sp_171620_zekg, Sp_126461z4800, Sp_084990_ghha, Sp_058601z2120, Sp_115830_zrdi, Sp_008740_hruy, Sp_030680_aipd, Sp_170910_dftz, Sp_017070_nwdp, Sp_093830_ihxc, Sp_080710_xyag, Sp_071130_ygik, Sp_102361z3709, Sp_123200_dhgj, Sp_070770_cyqi, Sp_020790_cnpg, Sp_163760_tkwk,
Sp_020650_jghu, Sp_075110_fjfd, Sp_129040_owtu, Sp_103800_yxsu, Sp_129430_ckye, Sp_207061z12135, Sp_071210_aukg, Sp_084480_xuac, Sp_194850_zcqr, Sp_204450_qerp, Sp_213401z18123, Sp_040340_zyjf, Sp_202310_fcai, Sp_128910_ofcm, Sp_115380_iifo, Sp_157220_paat, Sp_192840_npmu, Sp_103270_wdtc, Sp_013960_ecsx, Sp_019760_gerr, Sp_175011z7943, Sp_154680_gsjt, Sp_088560_mfys, Sp_005330_wksi, Sp_184450_wntq,
Sp_190060_ejit, Sp_150081z5901, Sp_032530_upxf, Sp_188950_qonj, Sp_183560_nmjz, Sp_087820_zwzg, Sp_177820_cxwj, Sp_018010_ijeo, Sp_006070_kjke, Sp_057910_imqh, Sp_024400_okqc, Sp_038790_zriw, Sp_001130_pfwr, Sp_097420_peup, Sp_120980_noqz, Sp_122820_azdx, Sp_009640_znsu, Sp_113950_ukgh, Sp_029060_anqd, Sp_133560_dkuj, Sp_042540_oajp, Sp_050700_titm, Sp_035571z1368, Sp_171090_izrt, Sp_085150_odao,
Sp_143330_tiqr, Sp_019280_jswa, Sp_046740_fsze, Sp_025460_shos, Sp_039620_khuf, Sp_076230_xpcr, Sp_008620_fmii, Sp_051431z1872, Sp_212710_rrpr, Sp_148390_zpqt, Sp_012970_oxdk, Sp_085170_thaq, Sp_117590_exud, Sp_095850_sdmt, Sp_041850_gqri, Sp_033581z1209, Sp_128060_jjde, Sp_215990_efaq, Sp_065080_yhod, Sp_086810_zaga, Sp_135760_zuff, Sp_094970_fnas, Sp_100400_noic, Sp_139570_pdin, Sp_203180_aisi,
Sp_092000_scdu, Sp_130650_epkq, Sp_005631z389, Sp_186490_eccd, Sp_164640_kiqi, Sp_140770_qysu, Sp_135021z5151, Sp_037320_shdz, Sp_008480_ejxe, Sp_112310_ojpe, Sp_064860_rhru, Sp_027620_xdmn, Sp_045410_jrxf, Sp_145940_pawj, Sp_051281z1867, Sp_130471z4964, Sp_098730_pidi, Sp_189020_mron, Sp_156850_htiq, Sp_050760_hcts, Sp_202371z11209, Sp_169790_ixyo, Sp_030750_ggsh, Sp_090360_cikx, Sp_048990_yact,
Sp_040931z1522, Sp_165791z7184, Sp_030150_ogoi, Sp_188550_huor, Sp_051410_emaw, Sp_106830_yrjo, Sp_205750_rufe, Sp_015770_nwrs, Sp_182860_ktwr, Sp_002110_wyza, Sp_034711z1340, Sp_127620_tjrk, Sp_130990_pjrm, Sp_065900_gyzi, Sp_194920_iafn, Sp_057770_athh, Sp_086800_wews, Sp_164160_sxzp, Sp_187581z9157, Sp_075310_opmu, Sp_138240_tzkx, Sp_039310_yyps, Sp_113290_mqmf, Sp_129520_zhzz, Sp_139210_aaht,
Sp_169440_weiu, Sp_129300_dpih, Sp_155580_nawq, Sp_043250_ocjx, Sp_042210_agke, Sp_172960_rzse, Sp_110980_agia, Sp_067140_fgiu, Sp_009161z500, Sp_100620_ajry, Sp_029900_woxu, Sp_053690_wmww, Sp_177560_owst, Sp_032600_gema, Sp_090441z3186, Sp_089170_coeu, Sp_004300_kxii, Sp_094861z3387, Sp_105110_gmsw, Sp_119570_uyje, Sp_177610_ahjf, Sp_005240_emgd, Sp_091720_rxpt, Sp_130680_kgmh, Sp_137571z5261,
Sp_058720_rnuh, Sp_137690_sfcg, Sp_071560_rtxq, Sp_104770_aqoe, Sp_024810_spdf, Sp_139930_anxo, Sp_206690_wdjr, Sp_041710_wxzs, Sp_059610_thcr, Sp_136230_grtx, Sp_119600_uxeo, Sp_136810_pddp, Sp_179020_rswi, Sp_035620_fqxh, Sp_067850_mswm, Sp_027320_cdjo, Sp_119400_ujof, Sp_118340_wapr, Sp_142940_sgsz, Sp_199180_xntx, Sp_083150_odzd, Sp_073090_fwzi, Sp_020310_wnin, Sp_084770_uzha, Sp_160230_cxzg,
Sp_152840_xuzy, Sp_031770_zerm, Sp_165880_snro, Sp_118880_focy, Sp_207821z12367, Sp_062601z2222, Sp_133080_xgkz, Sp_156260_ykhw, Sp_082790_jhge, Sp_196780_fijm, Sp_187380_trkx, Sp_151160_hmof, Sp_028620_fyij, Sp_058970_ctfc, Sp_001290_whwg, Sp_158580_qzjy, Sp_116800_mxdp, Sp_061130_syzx, Sp_079620_nrmn, Sp_111530_yozk, Sp_139980_ffgr, Sp_015450_hnrg, Sp_120710_fxkz, Sp_206670_eafq, Sp_131620_sdfc,
Sp_197740_hfmz, Sp_090980_fpms, Sp_140290_xnje, Sp_189940_qnxe, Sp_032670_fqec, Sp_119900_wsxp, Sp_053390_ritr, Sp_156901z6306, Sp_015420_roow, Sp_077020_wgsx, Sp_163400_qhwu, Sp_098310_sjnz, Sp_096020_wsoa, Sp_172760_fgns, Sp_158090_mxoz, Sp_003221z108, Sp_046150_efot, Sp_181861z8464, Sp_162950_fgku, Sp_178840_tinf, Sp_149120_xizk, Sp_106940_gwau, Sp_054910_xowc, Sp_130580_hhst, Sp_008010_meew,
Sp_016570_kiny, Sp_070660_engm, Sp_206700_zkqr, Sp_125700_mqoc, Sp_062130_gjmg, Sp_187280_gxza, Sp_177840_axrt, Sp_134880_epyd, Sp_106740_wnas, Sp_038760_quod, Sp_056150_tfii, Sp_199890_rfuu, Sp_080230_izdw, Sp_114330_fgzz, Sp_106250_mxum, Sp_188100_rerz, Sp_174590_dcro, Sp_008070_xmrj, Sp_029040_euzh, Sp_088050_sdin, Sp_158300_jpfc, Sp_044250_kjfx, Sp_163530_soak, Sp_148000_fqqo, Sp_140821z5424,
Sp_026970_uwiy, Sp_146280_zorx, Sp_111340_mopw, Sp_144970_jdke, Sp_205550_yngr, Sp_021910_hwqz, Sp_107171z3890, Sp_086920_tzzp, Sp_032580_tqau, Sp_052890_pnjo, Sp_116141z4417, Sp_104130_dtzf, Sp_179401z8189, Sp_099120_hzdy, Sp_135910_ujqd, Sp_077220_afrk, Sp_192790_huqf, Sp_187140_ddaa, Sp_202170_ytrw, Sp_177510_rknn, Sp_140690_kjxx, Sp_144400_anzh, Sp_172900_ywny, Sp_193750_eqpx, Sp_067520_hnde,
Sp_154000_fdzw, Sp_067050_epra, Sp_203040_kosu, Sp_024140_rwfa, Sp_049360_tznx, Sp_103660_hzht, Sp_055090_wxju, Sp_092090_dcpf, Sp_109600_ecdr, Sp_213180_ukkm, Sp_042340_zzmq, Sp_034670_xyzf, Sp_015550_dxxh, Sp_064370_tciz, Sp_061690_zgsp, Sp_081580_mzuo, Sp_097350_azys, Sp_163230_uazh, Sp_055790_wyuw, Sp_034950_nhis, Sp_132070_anpf, Sp_053840_izak, Sp_123250_tkjd, Sp_155910_whci, Sp_133250_uxwa,
Sp_002130_yiwq, Sp_197070_nfyw, Sp_144300_iwrp, Sp_011750_iqot, Sp_170810_dack, Sp_206620_godp, Sp_168290_rquf, Sp_187260_raqw, Sp_044640_ztwo, Sp_073120_wkmn, Sp_200510_qzcm, Sp_166300_qksw, Sp_166760_xpzg, Sp_013940_peni, Sp_083990_kpue, Sp_176520_wwnd, Sp_063590_hspp, Sp_157240_ixnx, Sp_105780_tjoo, Sp_102520_cjwm, Sp_081080_unkn, Sp_035030_npwm, Sp_109021z4046, Sp_032350_tare, Sp_187120_hqmf,
Sp_074480_jjst, Sp_048661z1781, Sp_025440_jsqk, Sp_041660_tzya, Sp_074600_kfje, Sp_059420_ttqf, Sp_036331z1402, Sp_180200_xtyy, Sp_014551z695, Sp_060110_kocy, Sp_044750_kaek, Sp_104820_frca, Sp_194070_jgjf, Sp_156131z6280, Sp_078580_owis, Sp_162560_cdgi, Sp_198480_woas, Sp_057330_zqsp, Sp_177250_potu, Sp_046290_rsyt, Sp_162220_zdtr, Sp_185580_kmst, Sp_120131z4574, Sp_012570_pajf, Sp_170410_zqzg,
Sp_069380_grqa, Sp_050470_ptpo, Sp_022190_xmyj, Sp_193720_qiif, Sp_128720_faon, Sp_048370_axcn, Sp_044400_hwmd, Sp_107110_waor, Sp_025560_gwqf, Sp_051770_hqej, Sp_116930_qxzg, Sp_013490_odcy, Sp_210650_ozty, Sp_197100_fnhx, Sp_021860_ipha, Sp_068030_nefx, Sp_039391z1493, Sp_114090_suys, Sp_161150_jsgc, Sp_075180_rzyq, Sp_149190_fqfk, Sp_136820_whpq, Sp_188860_zcgg, Sp_110020_oqyg, Sp_101730_uuss,
Sp_045290_zmxd, Sp_191621z9746, Sp_143770_pqgp, Sp_092730_mrnd, Sp_063310_tciq, Sp_038170_jmqo, Sp_023200_cefu, Sp_142980_wtci, Sp_012270_rjum, Sp_189110_zyjn, Sp_161190_mfua, Sp_027560_ctte, Sp_216580_hixu, Sp_042670_xrna, Sp_012130_jgid, Sp_211901z17759, Sp_009841z511, Sp_072740_rthm, Sp_089090_qymp, Sp_060890_tdtj, Sp_155660_txed, Sp_096890_opdh, Sp_123860_woyu, Sp_040630_pshw, Sp_169320_mdpz,
Sp_054780_eemm, Sp_060980_ofra, Sp_207921z12445, Sp_190440_hpyc, Sp_086320_ccgg, Sp_014720_opwf, Sp_072480_srgo, Sp_013340_wqpg, Sp_151910_ytzc, Sp_168990_upxz, Sp_101320_auij, Sp_175490_dgwj, Sp_108870_qwys, Sp_070800_gycf, Sp_071640_xjkt, Sp_077550_yisi, Sp_033420_xcju, Sp_146521z5698, Sp_022000_yeuw, Sp_202790_ptjc, Sp_145621z5647, Sp_200450_kfpo, Sp_015680_zzne, Sp_158280_hxrm, Sp_089931z3162,
Sp_026700_gjri, Sp_081830_guxr, Sp_069670_rujm, Sp_120630_kyxx, Sp_021610_powa, Sp_103850_aikc, Sp_069360_dhcc, Sp_033110_oanj, Sp_116510_grgg, Sp_071300_xeww, Sp_077840_zxaw, Sp_062610_uutn, Sp_045690_ewjo, Sp_009810_mgmk, Sp_114510_aqfg, Sp_075060_toda, Sp_119751z4556, Sp_050210_xoar, Sp_104740_zahk, Sp_151210_auyh, Sp_026720_pikf, Sp_090520_wziz, Sp_168000_qtgu, Sp_054060_txif, Sp_017460_ropi,
Sp_188501z9267, Sp_152790_ctkw, Sp_204070_pjkp, Sp_155650_djqj, Sp_025860_onex, Sp_129640_tzyq, Sp_093970_dwqg, Sp_153410_nkif, Sp_163240_rdzo, Sp_069500_siwu, Sp_077770_ykzs, Sp_021790_dfgs, Sp_052160_yuwh, Sp_019890_gtps, Sp_023780_hksf, Sp_153461z6054, Sp_193781z10001, Sp_180460_jfxa, Sp_149920_tczp, Sp_152250_jsai, Sp_195720_pwrn, Sp_059130_djnj, Sp_122430_axzn, Sp_046420_kanf, Sp_094450_sncr,
Sp_020980_nupd, Sp_162971z6728, Sp_160800_orsp, Sp_085500_spky, Sp_202521z11221, Sp_014790_nstz, Sp_052800_gxnr, Sp_043040_jhuy, Sp_038120_kczc, Sp_072050_qzmh, Sp_124550_eeto, Sp_137431z5257, Sp_195490_sjjc, Sp_153850_awoq, Sp_074080_pkio, Sp_013550_jpmk, Sp_191900_znfo, Sp_068470_qojh, Sp_095510_ojid, Sp_088240_iixk, Sp_141010_fuhj, Sp_015981z726, Sp_040220_rgme, Sp_085410_xpfa, Sp_041791z1573,
Sp_118390_tpsd, Sp_063961z2267, Sp_010610_hhom, Sp_062860_sxat, Sp_028590_ntku, Sp_056240_sdei, Sp_015880_yuak, Sp_004620_qtmd, Sp_115420_ztky, Sp_137780_ixmt, Sp_173921z7812, Sp_016820_jmos, Sp_135860_hzww, Sp_000960_ucxn, Sp_082801z2917, Sp_209041z15651, Sp_198300_dutm, Sp_094420_qkqc, Sp_099080_miwo, Sp_173730_qiyp, Sp_152760_uojq, Sp_145980_mkuk, Sp_072330_jtta, Sp_137500_ijxa, Sp_142210_htyz,
Sp_111730_eoxx, Sp_166260_yaki, Sp_044660_yikp, Sp_183300_aeak, Sp_064420_ekjt, Sp_030470_mrhc, Sp_025030_qcqx, Sp_030850_rwdu, Sp_143590_kekt, Sp_005910_tcfy, Sp_052540_fsgn, Sp_045640_mczd, Sp_064180_omkr, Sp_023900_eztg, Sp_036610_wmrn, Sp_079130_sngj, Sp_168300_azsd, Sp_078990_tykx, Sp_105101z3807, Sp_186220_neco, Sp_154330_utxu, Sp_152710_szem, Sp_055380_ihrs, Sp_067571z2370, Sp_094210_akrt,
Sp_050080_djuw, Sp_122930_yiyh, Sp_089050_ejdz, Sp_024320_yhny, Sp_074830_kuwx, Sp_104120_otma, Sp_127310_gpid, Sp_030200_fzcp, Sp_194350_nprp, Sp_023420_kxuh, Sp_132181z5044, Sp_177100_gthh, Sp_176700_xkzk, Sp_102110_azez, Sp_196090_efek, Sp_084590_xpse, Sp_117570_tude, Sp_042220_mxok, Sp_196340_ndhr, Sp_152150_qxwg, Sp_181571z8439, Sp_082111z2896, Sp_198830_qqgg, Sp_054850_djxe, Sp_181671z8449,
Sp_149100_mndx, Sp_059740_zych, Sp_036240_ptwk, Sp_205740_iqsu, Sp_147301z5739, Sp_041091z1528, Sp_182660_oxth, Sp_131850_sfij, Sp_010291z538, Sp_099930_hpuj, Sp_051250_hkid, Sp_164530_aqfc, Sp_018790_dkzs, Sp_162570_wwig, Sp_127460_pmfa, Sp_088870_priu, Sp_170680_hsig, Sp_176080_agsi, Sp_056180_ztnj, Sp_043350_cszz, Sp_123750_cgwi, Sp_163670_pzoo, Sp_204370_dfhn, Sp_182630_nmrt, Sp_066240_rqjm,
Sp_189291z9396, Sp_097610_urju, Sp_109361z4061, Sp_171260_dpfy, Sp_046001z1715, Sp_215700_twkk, Sp_113670_yrmq, Sp_145680_xtns, Sp_156700_cpow, Sp_014170_npde, Sp_187540_rgkj, Sp_096131z3440, Sp_066560_hgjn, Sp_150160_xerk, Sp_096990_cnyg, Sp_078220_ttfu, Sp_033880_ogsd, Sp_200370_gfoe, Sp_099940_noiq, Sp_118060_xicc, Sp_111440_ujnx, Sp_042250_yqrq, Sp_095150_dupf, Sp_020720_qiwq, Sp_089760_idgq,
Sp_062580_ojqr, Sp_177300_oqdd, Sp_046991z1749, Sp_020080_zosu, Sp_127580_ahqx, Sp_025670_tair, Sp_173700_nour, Sp_079270_oipz, Sp_162770_hxeq, Sp_010800_skmm, Sp_059060_ydqj, Sp_134650_ghon, Sp_057311z2074, Sp_045450_pyps, Sp_151930_cxhe, Sp_105691z3829, Sp_166070_cjqy, Sp_006420_nmiq, Sp_190500_ztoy, Sp_013750_fmcn, Sp_145570_srah, Sp_200180_kqrg, Sp_197900_mixi, Sp_085890_exmk, Sp_063370_aepf,
Sp_044891z1685, Sp_028300_qshy, Sp_017040_jdwf, Sp_004860_iwqx, Sp_078730_emez, Sp_062590_wnhu, Sp_009140_ckki, Sp_119080_djcr, Sp_117690_tkxp, Sp_125410_dxqh, Sp_146580_wege, Sp_130670_nnsj, Sp_154911z6171, Sp_075540_njwm, Sp_017630_jtmi, Sp_082400_wspk, Sp_038520_fnww, Sp_197930_cpyn, Sp_194330_ufsq, Sp_064790_mizg, Sp_107150_peqn, Sp_068371z2395, Sp_062120_gnpd, Sp_174450_rrfj, Sp_125460_npsx
